Oxidative phosphorylation in Phaeomoniella chlamydospora

Class: Energy metabolism. Proteins placed by automatic annotation (unreviewed entries).

Other members. Genes: UCRPC4_g00605 (A0A0G2GZ84)
